Fructose and mannose metabolism - Paraburkholderia xenovorans LB400
KEGG pathway bxb00051
Organism: Paraburkholderia xenovorans LB400 (Prokaryotes > Bacteria > Betaproteobacteria > Paraburkholderia)
Derived from the reference map by orthology, which does not show that the pathway is active here.
Class: Metabolism > Carbohydrate metabolism

## GDP-Man biosynthesis, Fru-6P => GDP-Man (module M01000, complete in this genome)
1) D-Fructose 6-phosphate <=> D-Mannose 6-phosphate. D-Mannose 6-phosphate <=> D-Fructose 6-phosphate (R00772, EC 5.3.1.8). Catalysed by mannose-1-phosphate guanylyltransferase / mannose-6-phosphate isomerase: DR64_1543, DR64_208, DR64_4397, DR64_8710, DR64_7037.
2) D-Mannose 6-phosphate <=> D-Mannose 1-phosphate (R01818, EC 5.4.2.8). Catalysed by phosphomannomutase / phosphoglucomutase: DR64_1393.
3) D-Mannose 1-phosphate => GDP-mannose. GTP + D-Mannose 1-phosphate <=> Diphosphate + GDP-mannose (R00885, EC 2.7.7.13). Catalysed by mannose-1-phosphate guanylyltransferase / mannose-6-phosphate isomerase: DR64_1543, DR64_208, DR64_4397, DR64_8710, DR64_7037.

## GDP-6-deoxy-Tal biosynthesis, GDP-Man => GDP-6-deoxy-Tal (module M01019, complete in this genome)
1) GDP-mannose => GDP-4-dehydro-6-deoxy-D-mannose. GDP-mannose <=> GDP-4-dehydro-6-deoxy-D-mannose + H2O (R00888, EC 4.2.1.47). Catalysed by GDPmannose 4,6-dehydratase: gmd (DR64_1539), gmd (DR64_4385), gmd (DR64_8715).
2) GDP-4-dehydro-6-deoxy-D-mannose => GDP-6-deoxy-D-talose. GDP-6-deoxy-D-talose + NAD+ <=> GDP-4-dehydro-6-deoxy-D-mannose + NADH + H+ (R03396, EC 1.1.1.135). Catalysed by GDP-6-deoxy-D-talose 4-dehydrogenase: DR64_1481. Alternatively: GDP-6-deoxy-D-talose + NADP+ <=> GDP-4-dehydro-6-deoxy-D-mannose + NADPH + H+ (R03398, EC 1.1.1.135). Catalysed by GDP-6-deoxy-D-talose 4-dehydrogenase: DR64_1481.

## Further reactions
* GDP-4-dehydro-6-deoxy-D-mannose => GDP-L-fucose. GDP-L-fucose + NADP+ <=> GDP-4-dehydro-6-deoxy-D-mannose + NADPH + H+ (R05692, EC 1.1.1.271). Catalysed by GDP-L-fucose synthase: DR64_1538, ger1 (DR64_8716).
* D-Fructose => D-Fructose 6-phosphate. ATP + D-Fructose <=> ADP + D-Fructose 6-phosphate (R00760, EC 2.7.1.4). Catalysed by fructokinase: DR64_1963.
* D-Fructose 1,6-bisphosphate => D-Fructose 6-phosphate. D-Fructose 1,6-bisphosphate + H2O <=> D-Fructose 6-phosphate + Orthophosphate (R00762, EC 3.1.3.11). Catalysed by fructose-1,6-bisphosphatase I / sedoheptulose-1,7-bisphosphatase: DR64_4778; fructose-1,6-bisphosphatase I: DR64_3083.
* D-Fructose 1,6-bisphosphate <=> D-Glyceraldehyde 3-phosphate. D-Fructose 1,6-bisphosphate <=> Glycerone phosphate + D-Glyceraldehyde 3-phosphate (R01068, EC 4.1.2.13). Catalysed by fructose-bisphosphate aldolase, class I: fbab (DR64_6642); fructose-bisphosphate aldolase, class II: fba (DR64_4775), fba (DR64_2859).
* D-Glyceraldehyde 3-phosphate <=> Glycerone phosphate (R01015, EC 5.3.1.1). Catalysed by triosephosphate isomerase (TIM): tpiA (DR64_919).
* D-Fructose 1-phosphate <=> Glycerone phosphate + D-Glyceraldehyde (R02568, EC 4.1.2.13). Catalysed by fructose-bisphosphate aldolase, class I: fbab; fructose-bisphosphate aldolase, class II: fba.
* D-Glyceraldehyde => D-Glyceraldehyde 3-phosphate. ATP + D-Glyceraldehyde <=> ADP + D-Glyceraldehyde 3-phosphate (R01059, EC 2.7.1.28). Catalysed by triose/dihydroxyacetone kinase / FAD-AMP lyase (cyclizing): dhaK (DR64_4885).
* D-Mannose => D-Mannose 6-phosphate. Protein N(pi)-phospho-L-histidine + D-Mannose <=> Protein histidine + D-Mannose 6-phosphate (R02630, EC 2.7.1.191). Catalysed by mannose PTS system EIIA component: DR64_1864.
* L-Rhamnofuranose => L-Rhamnono-1,4-lactone. L-Rhamnofuranose + NAD+ <=> L-Rhamnono-1,4-lactone + NADH + H+ (R03942, EC 1.1.1.173). Catalysed by L-rhamnose 1-dehydrogenase: DR64_6352.
* L-Rhamnonate => 2-Dehydro-3-deoxy-L-rhamnonate. L-Rhamnonate <=> 2-Dehydro-3-deoxy-L-rhamnonate + H2O (R03774, EC 4.2.1.90). Catalysed by L-rhamnonate dehydratase: rhmD (DR64_6351).
* 2-Dehydro-3-deoxy-L-rhamnonate => 2,4-Diketo-3-deoxy-L-fuconate. 2-Dehydro-3-deoxy-L-rhamnonate + NAD+ <=> 2,4-Diketo-3-deoxy-L-fuconate + NADH + H+ (R11339, EC 1.1.1.401). Catalysed by 2-dehydro-3-deoxy-L-rhamnonate dehydrogenase (NAD+): DR64_403, DR64_8137, DR64_6349.
* alpha-D-Glucose <=> D-Fructose (R00878, EC 5.3.1.5). Catalysed by xylose isomerase: xylA (DR64_4955).
* L-Fuculose 1-phosphate => (S)-Lactaldehyde + Glycerone phosphate. L-Fuculose 1-phosphate <=> Glycerone phosphate + (S)-Lactaldehyde (R02262, EC 4.1.2.17). Catalysed by L-fuculose-phosphate aldolase: DR64_1978.
* L-Fucose => L-Fucono-1,5-lactone. L-Fucose + NAD+ <=> L-Fucono-1,5-lactone + NADH + H+ (R08926, EC 1.1.1.122). Catalysed by D-threo-aldose 1-dehydrogenase: pld1 (DR64_5290), pld1 (DR64_4344).
* L-Fucono-1,5-lactone => L-Fuconate. L-Fucono-1,5-lactone + H2O <=> L-Fuconate (R10689, EC 3.1.1.120). Catalysed by L-fucono-1,5-lactonase: DR64_5289.
* L-Fuconate => 2-Dehydro-3-deoxy-L-fuconate. L-Fuconate <=> 2-Dehydro-3-deoxy-L-fuconate + H2O (R03688, EC 4.2.1.68). Catalysed by L-fuconate dehydratase: enosf1 (DR64_8463).
* 2-Dehydro-3-deoxy-L-fuconate => 2,4-Diketo-3-deoxy-L-fuconate. 2-Dehydro-3-deoxy-L-fuconate + NAD+ <=> 2,4-Diketo-3-deoxy-L-fuconate + NADH + H+ (R10690, EC 1.1.1.434). Catalysed by 2-dehydro-3-deoxy-L-fuconate 4-dehydrogenase: DR64_5288.
* L-Rhamnose => L-Rhamnono-1,4-lactone. L-Rhamnose + NADP+ <=> L-Rhamnono-1,4-lactone + NADPH + H+ (R10788, EC 1.1.1.377, 1.1.1.378). Catalysed by L-rhamnose 1-dehydrogenase: DR64_6352.
* L-Rhamnose => L-Rhamnono-1,4-lactone. L-Rhamnose + NAD+ <=> L-Rhamnono-1,4-lactone + NADH + H+ (R10995, EC 1.1.1.378). Catalysed by L-rhamnose 1-dehydrogenase: DR64_6352.
* Mannitol <=> D-Fructose. Mannitol + NAD+ <=> D-Fructose + NADH + H+ (R00868, EC 1.1.1.11). Catalysed by D-arabinitol 4-dehydrogenase: DR64_2898.

## Compounds on the reference map, across all species
D-Fructose 6-phosphate; D-Fructose; GDP-mannose; Glycerone phosphate; D-Glyceraldehyde 3-phosphate; D-Mannose; (S)-Lactate; L-Sorbose; alpha-D-Glucose; D-Mannose 6-phosphate; GDP-L-fucose; D-Fructose 1,6-bisphosphate; Mannitol; (S)-Lactaldehyde; Mannan; L-Rhamnose; D-Glyceraldehyde; D-Mannose 1-phosphate; D-Mannitol 1-phosphate; beta-D-Fructose 2,6-bisphosphate; D-Sorbitol; L-Rhamnulose; GDP-D-mannuronate; L-Fucose; D-Fructose 1-phosphate; Sorbitol 6-phosphate; L-Fuculose 1-phosphate; L-Rhamnulose 1-phosphate; GDP-4-dehydro-6-deoxy-D-mannose; Fructan; D-Allose; L-Fuconate; L-Fuculose; (Alginate)n; L-Rhamnonate; L-Rhamnofuranose; 1,4-beta-D-Mannan; Sorbose 1-phosphate; D-Allose 6-phosphate; GDP-6-deoxy-D-talose; L-Fucose 1-phosphate; L-Rhamnono-1,4-lactone; GDP-6-deoxy-D-mannose; beta-D-Fructose 2-phosphate; 2-Dehydro-3-deoxy-L-fuconate; 2-Dehydro-3-deoxy-L-rhamnonate; (beta-D-Mannuronate)n; Oligouronide with 4-deoxy-alpha-L-erythro-hex-4-enopyranuronosyl group; ADP-mannose; 2-(alpha-D-Mannosyl)-3-phosphoglycerate; 2-O-(alpha-D-Mannosyl)-D-glycerate; L-Fucono-1,5-lactone; D-Allulose 6-phosphate; 2,4-Diketo-3-deoxy-L-fuconate; beta-L-Fucopyranose

## Modules complete in this genome
* GDP-L-Fuc biosynthesis, GDP-Man => GDP-L-Fuc (M01016)
* GDP-Man biosynthesis, Fru-6P => GDP-Man (M01000)
* GDP-6-deoxy-Tal biosynthesis, GDP-Man => GDP-6-deoxy-Tal (M01019)

## Related pathways
* Glycolysis / Gluconeogenesis; Galactose metabolism; Ascorbate and aldarate metabolism; Amino sugar and nucleotide sugar metabolism; Pyruvate metabolism
